Protein processing in endoplasmic reticulum - Leishmania sp. Namibia
KEGG pathway lein04141
Organism: Leishmania sp. Namibia (Eukaryotes > Protists > Euglenozoa > Kinetoplasts)
The steps and any description are KEGG's general ones. This genome's genes are matched to them by orthology.
Class: Genetic Information Processing > Folding, sorting and degradation

Interactions and regulation (reference wiring, genes placed by orthology)
  JIQ42_02154/JIQ42_06771 binds JIQ42_00699/JIQ42_04543 and JIQ42_07988.
  JIQ42_04536 binds JIQ42_00140 and JIQ42_00703.

Genes
  JIQ42_03198 (94186885): mannosyl-oligosaccharide glucosidase [K01228; EC 3.2.1.106]
  JIQ42_06776 (94190377): hypothetical protein [K03094]
  JIQ42_08298 (94191856): translation initiation factor 2 subunit 1 [K03237]
  JIQ42_03258 (94186945): heat shock 70kDa protein 1/6/8 [K03283]
  JIQ42_03259 (94186946): heat shock 70kDa protein 1/6/8 [K03283]
  JIQ42_03285 (94186970): heat shock 70kDa protein 1/6/8 [K03283]
  JIQ42_05041 (94188688): heat shock 70kDa protein 1/6/8 [K03283]
  JIQ42_04837 (94188486): hypothetical protein [K03868; EC 2.3.2.32]
  JIQ42_05208 (94188846): hypothetical protein [K03868; EC 2.3.2.32]
  JIQ42_00057 (94183833): ubiquilin [K04523]
  JIQ42_01437 (94185179): hypothetical protein [K04554; EC 2.3.2.23]
  JIQ42_05807 (94189428): mannosyl-oligosaccharide alpha-1,3-glucosidase [K05546; EC 3.2.1.207]
  JIQ42_00893 (94184650): hypothetical protein [K06689; EC 2.3.2.23]
  JIQ42_00876 (94184635): dolichyl-diphosphooligosaccharide---protein glycosyltransferase [K07151; EC 2.4.99.18]
  JIQ42_04506 (94188164): protein transport protein SEC61 subunit gamma and related proteins [K07342]
  JIQ42_07988 (94191557): GTP-binding protein SAR1 [K07953; EC 3.6.5.-]
  JIQ42_02883 (94186577): calreticulin [K08057]
  JIQ42_03086 (94186773): endoplasmic reticulum chaperone BiP [K09490; EC 5.6.1.10]
  JIQ42_00223 (94183995): DnaJ homolog subfamily B member 12 [K09518]
  JIQ42_04377 (94188036): DnaJ homolog subfamily C member 3 [K09523]
  JIQ42_01269 (94185015): translocation protein SEC63 [K09540]
  JIQ42_01547 (94185286): protein disulfide-isomerase A6 [K09584; EC 5.3.4.1]
  JIQ42_04978 (94188625): protein disulfide-isomerase A6 [K09584; EC 5.3.4.1]
  JIQ42_07469 (94191054): lectin, mannose-binding 1 [K10080]
  JIQ42_06504 (94190113): hypothetical protein [K10601; EC 2.3.2.27]
  JIQ42_03625 (94187300): UV excision repair protein RAD23 [K10839]
  JIQ42_06763 (94190364): protein transport protein SEC61 subunit alpha [K10956]
  JIQ42_03889 (94187558): UDP-glucose:glycoprotein glucosyltransferase [K11718; EC 2.4.1.-]
  JIQ42_05459 (94189090): translocon-associated protein subunit alpha [K13249]
  JIQ42_00140 (94183916): transitional endoplasmic reticulum ATPase [K13525]
  JIQ42_00652 (94184414): ubiquitin thioesterase OTU1 [K13719; EC 3.1.2.-]
  JIQ42_01980 (94185709): Derlin-2/3 [K13989]
  JIQ42_06960 (94190557): Derlin-2/3 [K13989]
  JIQ42_03921 (94187590): HSP20 family protein [K13993]
  JIQ42_02154 (94185879): protein transport protein SEC13 [K14004]
  JIQ42_06771 (94190372): protein transport protein SEC31 [K14005]
  JIQ42_00699 (94184460): protein transport protein SEC23 [K14006]
  JIQ42_04543 (94188201): protein transport protein SEC24 [K14007]
  JIQ42_04536 (94188194): nuclear protein localization protein 4 [K14015]
  JIQ42_00703 (94184464): ubiquitin fusion degradation protein 1 [K14016]
  JIQ42_04867 (94188515): phospholipase A-2-activating protein [K14018]
